Amino acid metabolism > degradation > gamma-aminobutyrate (GABA)
Trifolium pratense, MapMan bin assignment (PLAZA 5.0)

Identifier: 4.2.2
Parent bin: Amino acid metabolism > degradation
Child terms with annotated genes: Amino acid metabolism > degradation > gamma-aminobutyrate (GABA) > gamma-aminobutyric acid pyruvate transaminase (3); Amino acid metabolism > degradation > gamma-aminobutyrate (GABA) > succinate formation (1); Amino acid metabolism > degradation > gamma-aminobutyrate (GABA) > gamma-hydroxybutyrate formation (2)

Amino acid metabolism > degradation > gamma-aminobutyrate (GABA) > gamma-aminobutyric acid pyruvate transaminase (3):
- TPR.G16133
- TPR.G21260
- TPR.G35755

Amino acid metabolism > degradation > gamma-aminobutyrate (GABA) > succinate formation (1):
TPR.G28436

Amino acid metabolism > degradation > gamma-aminobutyrate (GABA) > gamma-hydroxybutyrate formation (2):
- TPR.G5146
- TPR.G6595
